# Carbon fixation pathways in prokaryotes - Paucilactobacillus hokkaidonensis
KEGG pathway lho00720
Organism: Paucilactobacillus hokkaidonensis (Prokaryotes > Bacteria > Bacilli > Paucilactobacillus)
Projected from a reference pathway through KEGG orthologs, so not all of it need apply to this organism.
Only part of this genome's gene assignments is listed here.
Class: Metabolism > Energy metabolism

Phosphate acetyltransferase-acetate kinase pathway, acetyl-CoA => acetate (module M00579, complete in this genome)
Step 1: Acetyl-CoA <=> Acetyl phosphate. Acetyl-CoA + Orthophosphate <=> CoA + Acetyl phosphate (R00230, EC 2.3.1.8). Catalysed by phosphate acetyltransferase: pta (LOOC260_116570).
Step 2: Acetyl phosphate <=> Acetate. ATP + Acetate <=> ADP + Acetyl phosphate (R00315, EC 2.7.2.1). Catalysed by acetate kinase: ackA (LOOC260_114980).

Further reactions
  Acetyl-CoA => Malonyl-CoA. ATP + Acetyl-CoA + HCO3- <=> ADP + Orthophosphate + Malonyl-CoA (R00742, EC 6.4.1.2). Catalysed by acetyl-CoA carboxylase, biotin carboxylase subunit: accC (LOOC260_104380), accC (LOOC260_200610); acetyl-CoA carboxylase carboxyl transferase subunit alpha: accA (LOOC260_104400), accA (LOOC260_200630); acetyl-CoA carboxylase carboxyl transferase subunit beta: accD (LOOC260_104390), accD (LOOC260_200620); acetyl-CoA carboxylase biotin carboxyl carrier protein: accB (LOOC260_104370), accB (LOOC260_200590).
  Fumarate <=> (S)-Malate. (S)-Malate <=> Fumarate + H2O (R01082, EC 4.2.1.2). Catalysed by fumarate hydratase, class II: LOOC260_112550.
  Pyruvate => Oxaloacetate. ATP + Pyruvate + HCO3- <=> ADP + Orthophosphate + Oxaloacetate (R00344, EC 6.4.1.1). Catalysed by pyruvate carboxylase: pycA (LOOC260_113380).
  Formate + Tetrahydrofolate => 10-Formyltetrahydrofolate. Tetrahydrofolate + Formate + ATP <=> ADP + Orthophosphate + 10-Formyltetrahydrofolate (R00943, EC 6.3.4.3). Catalysed by formate--tetrahydrofolate ligase: fhs (LOOC260_110950).
  10-Formyltetrahydrofolate => 5,10-Methenyltetrahydrofolate. 5,10-Methenyltetrahydrofolate + H2O <=> 10-Formyltetrahydrofolate + H+ (R01655, EC 3.5.4.9). Catalysed by methylenetetrahydrofolate dehydrogenase (NADP+) / methenyltetrahydrofolate cyclohydrolase: folD (LOOC260_110150).
  5,10-Methenyltetrahydrofolate => 5,10-Methylenetetrahydrofolate. 5,10-Methylenetetrahydrofolate + NADP+ <=> 5,10-Methenyltetrahydrofolate + NADPH (R01220, EC 1.5.1.5). Catalysed by methylenetetrahydrofolate dehydrogenase (NADP+) / methenyltetrahydrofolate cyclohydrolase: folD.
  5,10-Methylenetetrahydrofolate => 5-Methyltetrahydrofolate. 5-Methyltetrahydrofolate + NAD+ <=> 5,10-Methylenetetrahydrofolate + NADH + H+ (R07168, EC 1.5.1.54). Catalysed by methylenetetrahydrofolate reductase (NADH): LOOC260_121870.

Modules complete in this genome
  Phosphate acetyltransferase-acetate kinase pathway, acetyl-CoA => acetate (M00579)
